A KEGG organism pathway
Organism: Niallia circulans (Prokaryotes > Bacteria > Bacilli > Niallia)
Derived from the reference map by orthology, which does not show that the pathway is active here.

## Genes
recJ (C2I06_10695): single-stranded-DNA-specific exonuclease RecJ [K07462; EC 3.1.-.-]
C2I06_14170: single-stranded DNA-binding protein [K03111]
C2I06_18600: single-stranded DNA-binding protein [K03111]
C2I06_18710: DNA replication/repair protein RecF [K03629]
C2I06_09955: DNA repair protein RecO [K03584]
C2I06_18860: recombination protein RecR [K06187]
recA (C2I06_03875): recombinase RecA [K03553]
C2I06_10755: Holliday junction branch migration protein RuvA [K03550]
C2I06_10750: Holliday junction branch migration DNA helicase RuvB [K03551; EC 5.6.2.4]
C2I06_03265: DNA helicase RecG [K03655; EC 5.6.2.4]
C2I06_10555: ATP-dependent RecD-like DNA helicase [K03581; EC 3.1.11.5]
C2I06_11550: DNA polymerase III subunit alpha [K02337; EC 2.7.7.7]
polC (C2I06_03675): PolC-type DNA polymerase III [K03763; EC 2.7.7.7]
dnaN (C2I06_04835): DNA polymerase III subunit beta [K02338; EC 2.7.7.7]
C2I06_18700: DNA polymerase III subunit beta [K02338; EC 2.7.7.7]
C2I06_18850: DNA polymerase III subunit gamma/tau [K02343; EC 2.7.7.7]
C2I06_10120: DNA polymerase III subunit delta [K02340; EC 2.7.7.7]
C2I06_18930: DNA polymerase III subunit delta' [K02341; EC 2.7.7.7]
C2I06_16575: exonuclease [K02342; EC 2.7.7.7]
C2I06_06910: DNA polymerase III subunit epsilon [K02342; EC 2.7.7.7]
C2I06_03155: primosomal protein N' [K04066; EC 5.6.2.4]

Name of this pathway: Homologous recombination - Niallia circulans
KEGG pathway bcir03440
Class: Genetic Information Processing > Replication and repair

Homologous recombination (HR) is essential for the accurate repair of DNA double-strand breaks (DSBs), potentially lethal lesions. HR takes place in the late S-G2 phase of the cell cycle and involves the generation of a single-stranded region of DNA, followed by strand invasion, formation of a Holliday junction, DNA synthesis using the intact strand as a template, branch migration and resolution. It is investigated that RecA/Rad51 family proteins play a central role. The breast cancer susceptibility protein Brca2 and the RecQ helicase BLM (Bloom syndrome mutated) are tumor suppressors that maintain genome integrity, at least in part, through HR.
